MapMan bin: Protein homeostasis > ubiquitin-proteasome system > membrane-associated protein degradation > ER-associated protein degradation (ERAD) > HRD1 E3 ubiquitin ligase complex
Species: Glycine max
Database: MapMan bin assignment (MapMan store resource 533)
Identifier: 19.2.4.2.1
Parent bin: Protein homeostasis > ubiquitin-proteasome system > membrane-associated protein degradation > ER-associated protein degradation (ERAD)
Child terms with annotated genes: Protein homeostasis > ubiquitin-proteasome system > membrane-associated protein degradation > ER-associated protein degradation (ERAD) > HRD1 E3 ubiquitin ligase complex > E3 ubiquitin ligase component HRD1 (2); Protein homeostasis > ubiquitin-proteasome system > membrane-associated protein degradation > ER-associated protein degradation (ERAD) > HRD1 E3 ubiquitin ligase complex > E2 ubiquitin-conjugating component Ubc7/13/14 (4); Protein homeostasis > ubiquitin-proteasome system > membrane-associated protein degradation > ER-associated protein degradation (ERAD) > HRD1 E3 ubiquitin ligase complex > adaptor protein component HRD3 (2); Protein homeostasis > ubiquitin-proteasome system > membrane-associated protein degradation > ER-associated protein degradation (ERAD) > HRD1 E3 ubiquitin ligase complex > substrate recruitment component EBS6/OS9 (2); Protein homeostasis > ubiquitin-proteasome system > membrane-associated protein degradation > ER-associated protein degradation (ERAD) > HRD1 E3 ubiquitin ligase complex > associated plant-specific component EBS7 (2); Protein homeostasis > ubiquitin-proteasome system > membrane-associated protein degradation > ER-associated protein degradation (ERAD) > HRD1 E3 ubiquitin ligase complex > associated plant-specific component PAWH (2)

Protein homeostasis > ubiquitin-proteasome system > membrane-associated protein degradation > ER-associated protein degradation (ERAD) > HRD1 E3 ubiquitin ligase complex > E3 ubiquitin ligase component HRD1 (2):
LOC100816441 glyma.01g228500

Protein homeostasis > ubiquitin-proteasome system > membrane-associated protein degradation > ER-associated protein degradation (ERAD) > HRD1 E3 ubiquitin ligase complex > E2 ubiquitin-conjugating component Ubc7/13/14 (4):
- LOC100305813 (uncharacterized LOC100305813)
- LOC100499900 (ubiquitin-conjugating enzyme E2)
- LOC100782328 (ubiquitin-conjugating enzyme E2 7)
- LOC100500474 (uncharacterized LOC100500474)

Protein homeostasis > ubiquitin-proteasome system > membrane-associated protein degradation > ER-associated protein degradation (ERAD) > HRD1 E3 ubiquitin ligase complex > adaptor protein component HRD3 (2):
LOC100787823, LOC732556

Protein homeostasis > ubiquitin-proteasome system > membrane-associated protein degradation > ER-associated protein degradation (ERAD) > HRD1 E3 ubiquitin ligase complex > substrate recruitment component EBS6/OS9 (2):
- LOC100803528 (protein OS-9 homolog)
- LOC100792441 (protein OS-9-like)

Protein homeostasis > ubiquitin-proteasome system > membrane-associated protein degradation > ER-associated protein degradation (ERAD) > HRD1 E3 ubiquitin ligase complex > associated plant-specific component EBS7 (2):
- LOC100813503 (uncharacterized LOC100813503)
- LOC100815317 (uncharacterized LOC100815317)

Protein homeostasis > ubiquitin-proteasome system > membrane-associated protein degradation > ER-associated protein degradation (ERAD) > HRD1 E3 ubiquitin ligase complex > associated plant-specific component PAWH (2):
LOC100809243 LOC100799063
